Pathway: Carbon fixation pathways in prokaryotes - Leptospira interrogans serovar Copenhageni
KEGG pathway lic00720
Organism: Leptospira interrogans serovar Copenhageni (Prokaryotes > Bacteria > Spirochaetota > Leptospira)
The steps and any description are KEGG's general ones. This genome's genes are matched to them by orthology.
Class: Metabolism > Energy metabolism

Carbon fixation is an important pathway for autotrophs living in various environments. Plants and cyanobacteria fix CO2 as organic compounds using solar energy mainly by the reductive pentose phosphate cycle (also called Calvin cycle, Calvin-Benson cycle, or Calvin-Benson-Bassham cycle). There are, at least, five additional carbon fixation pathways known to exist in autotrophic bacteria and archaea, which differ in reducing compounds, energy source, and oxygen sensitivity of enzymes. (i) The reductive citric acid cycle (Arnon-Buchanan cycle) is found in microaerophiles and anaerobes, such as green sulfur bacteria. In one complete turn of this cycle, four molecules of CO2 are fixed by the enzymes that are sensitive to oxygen, resulting in the production of one molecule of oxaloacetate, which is itself an intermediate of the cycle. (ii) The reductive acetyl-CoA pathway (Wood-Ljungdahl pathway) is found in strictly anaerobic bacteria and archaea (Proteobacteria, Planctomycetes, Spirochaetes, and Euryarchaeota), some of which are methane-forming. A bifunctional enzyme, carbon monoxide dehydrogenase/acetyl-CoA synthase, catalyzes the reactions from CO2 to CO and from CO2 to a methyl group, and then to generate acetyl-CoA. (iii) The 3-hydroxypropionate bicycle is found in some green non-sulphur bacteria of the family Chloroflexaceae. In one complete turn of this bicycle, three molecules of bicarbonate are converted into one molecule of pyruvate. In addition, this bicycle provides the secondary benefit of useful intermediates for biosynthesis: acetyl-CoA, glyoxylate, and succinyl-CoA. (iv) The hydroxypropionate-hydroxybutyrate cycle is found in aerobic Crenarchaeota, Acidianus, Metallosphaera, and Sulfolobales. Some of the intermediates and the carboxylation reactions are the same as in the 3-hydroxypropionate bicycle. One complete turn of this cycle generates two molecules of acetyl-CoA, one of which is reutilized in the the cycle and the other is removed for cell material biosynthesis. (v) The dicarboxylate-hydroxybutyrate cycle was named after its intermediates: succinate (a kind of dicarboxylate) and hydroxybutyrate. This cycle has been found only in Ignicoccus hospitals, a strictly anaerobic hyperthermophilic archaea. Recent genome study suggests that this cycle may exist in Desulfurococcales (to which Ignicoccus belongs) and Thermoproteales (a taxon close to the origin of archaea). The first half of the cycle, from acetyl-CoA to succinate-CoA, corresponds to the reductive citric acid cycle and the latter half of the cycle, from succinate-CoA to two molecules of acetyl-CoA, corresponds to the hydroxypropionate-hydroxybutyrate cycle.

[Reactions]
* (R)-Methylmalonyl-CoA <=> Succinyl-CoA (R00833, EC 5.4.99.2). Catalysed by methylmalonyl-CoA mutase: LIC_20208, mcmA (LIC_20209).
* Succinate <=> Fumarate. Quinone + Succinate <=> Hydroquinone + Fumarate (R02164, EC 1.3.5.1). Catalysed by succinate dehydrogenase flavoprotein subunit: sdhA (LIC_12002); succinate dehydrogenase iron-sulfur subunit: sdhB (LIC_12003); succinate dehydrogenase cytochrome b subunit: sdhC (LIC_12001).
* Fumarate <=> (S)-Malate. (S)-Malate <=> Fumarate + H2O (R01082, EC 4.2.1.2). Catalysed by fumarate hydratase, class II: fumC (LIC_10162).
* L-erythro-3-Methylmalyl-CoA => 2-Methylfumaryl-CoA. L-erythro-3-Methylmalyl-CoA <=> 2-Methylfumaryl-CoA + H2O (R05076, EC 4.2.1.148). Catalysed by 2-methylfumaryl-CoA hydratase: maoC (LIC_11359).
* Acetoacetyl-CoA => Acetyl-CoA. 2 Acetyl-CoA <=> CoA + Acetoacetyl-CoA (R00238, EC 2.3.1.9). Catalysed by acetyl-CoA C-acetyltransferase: LIC_10974, LIC_13301.
* Oxaloacetate => (S)-Malate. (S)-Malate + NAD+ <=> Oxaloacetate + NADH + H+ (R00342, EC 1.1.1.37). Catalysed by malate dehydrogenase: mdh (LIC_11781).
* Succinate => Succinyl-CoA. ATP + Succinate + CoA <=> ADP + Orthophosphate + Succinyl-CoA (R00405, EC 6.2.1.5). Catalysed by succinyl-CoA synthetase alpha subunit: sucD (LIC_12574); succinyl-CoA synthetase beta subunit: sucC (LIC_12573).
* 2-Oxoglutarate => Isocitrate. Isocitrate + NADP+ <=> 2-Oxoglutarate + CO2 + NADPH + H+ (R00267, EC 1.1.1.42). Catalysed by isocitrate dehydrogenase: icdA (LIC_13244), LIC_13328.
* Isocitrate => cis-Aconitate. Isocitrate <=> cis-Aconitate + H2O (R01900, EC 4.2.1.3). Catalysed by aconitate hydratase A / 2-methylisocitrate dehydratase: acnA (LIC_20249).
* cis-Aconitate => Citrate. Citrate <=> cis-Aconitate + H2O (R01325, EC 4.2.1.3). Catalysed by aconitate hydratase A / 2-methylisocitrate dehydratase: acnA.
* 10-Formyltetrahydrofolate => 5,10-Methenyltetrahydrofolate. 5,10-Methenyltetrahydrofolate + H2O <=> 10-Formyltetrahydrofolate + H+ (R01655, EC 3.5.4.9). Catalysed by methylenetetrahydrofolate dehydrogenase (NADP+) / methenyltetrahydrofolate cyclohydrolase: folD (LIC_12026).
* 5,10-Methenyltetrahydrofolate => 5,10-Methylenetetrahydrofolate. 5,10-Methylenetetrahydrofolate + NADP+ <=> 5,10-Methenyltetrahydrofolate + NADPH (R01220, EC 1.5.1.5). Catalysed by methylenetetrahydrofolate dehydrogenase (NADP+) / methenyltetrahydrofolate cyclohydrolase: folD.
* 5,10-Methylenetetrahydrofolate => 5-Methyltetrahydrofolate. 5-Methyltetrahydrofolate + NAD+ <=> 5,10-Methylenetetrahydrofolate + NADH + H+ (R07168, EC 1.5.1.54). Catalysed by methylenetetrahydrofolate reductase (NADH): metF (LIC_20002).
* Acetate => Acetyl-CoA. ATP + Acetate + CoA <=> AMP + Diphosphate + Acetyl-CoA (R00235, EC 6.2.1.1). Catalysed by acetyl-CoA synthetase: acsA (LIC_13404).

[Compounds on the reference map, across all species]
CO2; Pyruvate; Acetyl-CoA; 2-Oxoglutarate; Acetate; Oxaloacetate; Succinate; Glyoxylate; Formate; Phosphoenolpyruvate; Malonyl-CoA; Succinyl-CoA; Propanoyl-CoA; Tetrahydrofolate; Fumarate; 5,10-Methylenetetrahydrofolate; (S)-Malate; Citrate; 3-Oxopropanoate; Acetyl phosphate; Succinate semialdehyde; 10-Formyltetrahydrofolate; CO; HCO3-; Isocitrate; Acetoacetyl-CoA; cis-Aconitate; 5-Methyltetrahydrofolate; 5,10-Methenyltetrahydrofolate; (3S)-Citryl-CoA; (S)-Methylmalonyl-CoA; Crotonoyl-CoA; Propenoyl-CoA; 4-Hydroxybutanoic acid; (3S)-Citramalyl-CoA; 3-Hydroxypropanoate; (S)-3-Hydroxybutanoyl-CoA; (R)-Methylmalonyl-CoA; L-Malyl-CoA; 3-Hydroxypropionyl-CoA; L-erythro-3-Methylmalyl-CoA; 2-Methylfumaryl-CoA; 4-Hydroxybutyryl-CoA; 3-Methylfumaryl-CoA

[Related pathways]
* Carbon fixation by Calvin cycle
